Lipoic acid metabolism - Serratia fonticola GS2
KEGG pathway sfg00785
Organism: Serratia fonticola GS2 (Prokaryotes > Bacteria > Enterobacteria > Serratia)
Derived from the reference map by orthology, which does not show that the pathway is active here.
Class: Metabolism > Metabolism of cofactors and vitamins

Pyruvate oxidation, pyruvate => acetyl-CoA (module M00307, complete in this genome)
1. Pyruvate + Thiamin diphosphate => 2-(alpha-Hydroxyethyl)thiamine diphosphate. Pyruvate + Thiamin diphosphate <=> 2-(alpha-Hydroxyethyl)thiamine diphosphate + CO2 (R00014, EC 1.2.4.1). Catalysed by pyruvate dehydrogenase E1 component: aceE (AV650_25620).
2. 2-(alpha-Hydroxyethyl)thiamine diphosphate + Enzyme N6-(lipoyl)lysine <=> [Dihydrolipoyllysine-residue acetyltransferase] S-acetyldihydrolipoyllysine + Thiamin diphosphate (R03270, EC 1.2.4.1). Catalysed by pyruvate dehydrogenase E1 component: aceE.
3. [Dihydrolipoyllysine-residue acetyltransferase] S-acetyldihydrolipoyllysine => Acetyl-CoA + Enzyme N6-(dihydrolipoyl)lysine. Acetyl-CoA + Enzyme N6-(dihydrolipoyl)lysine <=> CoA + [Dihydrolipoyllysine-residue acetyltransferase] S-acetyldihydrolipoyllysine (R02569, EC 2.3.1.12). Catalysed by pyruvate dehydrogenase E2 component (dihydrolipoyllysine-residue acetyltransferase): aceF (AV650_25615).
* Alternative to steps 1-3: Pyruvate => Acetyl-CoA. Pyruvate + CoA + NAD+ <=> Acetyl-CoA + CO2 + NADH + H+ (R00209, EC 1.2.1.104). Catalysed by pyruvate dehydrogenase E1 component: aceE; dihydrolipoyl dehydrogenase: AV650_04035, AV650_25610; pyruvate dehydrogenase E2 component (dihydrolipoyllysine-residue acetyltransferase): aceF. Alternatively: 2 Reduced ferredoxin + Acetyl-CoA + CO2 + 2 H+ <=> 2 Oxidized ferredoxin + Pyruvate + CoA (R01196, EC 1.2.7.1). Catalysed by pyruvate-ferredoxin/flavodoxin oxidoreductase: AV650_17540. Alternatively: Pyruvate + CoA + Oxidized flavodoxin <=> Acetyl-CoA + CO2 + Reduced flavodoxin (R10866, EC 1.2.8.1). Catalysed by pyruvate-ferredoxin/flavodoxin oxidoreductase: AV650_17540.
4. Enzyme N6-(dihydrolipoyl)lysine <=> Enzyme N6-(lipoyl)lysine. Enzyme N6-(dihydrolipoyl)lysine + NAD+ <=> Enzyme N6-(lipoyl)lysine + NADH + H+ (R07618, EC 1.8.1.4). Catalysed by dihydrolipoyl dehydrogenase: AV650_04035, AV650_25610.

Lipoic acid biosynthesis, plants and bacteria, octanoyl-ACP => dihydrolipoyl-E2/H (module M00881, complete in this genome)
1. Octanoyl-[acp] => [Lipoyl-carrier protein E2]-N6-octanoyl-L-lysine. Octanoyl-[acp] + Lipoyl-carrier protein E2 <=> [Lipoyl-carrier protein E2]-N6-octanoyl-L-lysine + Acyl-carrier protein (R12427, EC 2.3.1.181). Catalysed by lipoyl(octanoyl) transferase: AV650_10820.
2. [Lipoyl-carrier protein E2]-N6-octanoyl-L-lysine => Enzyme N6-(dihydrolipoyl)lysine. [Lipoyl-carrier protein E2]-N6-octanoyl-L-lysine + [Fe-S] cluster scaffold protein carrying a [4Fe-4S]2+ cluster + 2 S-Adenosyl-L-methionine + 2 Reduced [2Fe-2S] ferredoxin + 8 H+ <=> Enzyme N6-(dihydrolipoyl)lysine + [Fe-S] cluster scaffold protein + 2 Hydrogen sulfide + 4 Fe2+ + 2 L-Methionine + 2 5'-Deoxyadenosine + 2 Oxidized [2Fe-2S] ferredoxin (R12423, EC 2.8.1.8). Catalysed by lipoyl synthase: AV650_10815.
3. From the substrate of step 1: Octanoyl-[acp] => [Glycine cleavage system H]-N6-octanoyl-L-lysine. Octanoyl-[acp] + Glycine cleavage system H <=> [Glycine cleavage system H]-N6-octanoyl-L-lysine + Acyl-carrier protein (R12428, EC 2.3.1.181). Catalysed by lipoyl(octanoyl) transferase: AV650_10820.
4. [Glycine cleavage system H]-N6-octanoyl-L-lysine => Dihydrolipoylprotein. [Glycine cleavage system H]-N6-octanoyl-L-lysine + [Fe-S] cluster scaffold protein carrying a [4Fe-4S]2+ cluster + 2 S-Adenosyl-L-methionine + 2 Reduced [2Fe-2S] ferredoxin + 8 H+ <=> Dihydrolipoylprotein + [Fe-S] cluster scaffold protein + 2 Hydrogen sulfide + 4 Fe2+ + 2 L-Methionine + 2 5'-Deoxyadenosine + 2 Oxidized [2Fe-2S] ferredoxin (R12424, EC 2.8.1.8). Catalysed by lipoyl synthase: AV650_10815.

Glycine cleavage system (module M00621, complete in this genome)
1. Glycine + Lipoylprotein <=> [Protein]-S8-aminomethyldihydrolipoyllysine + CO2 (R03425, EC 1.4.4.2). Catalysed by glycine cleavage system P protein (glycine dehydrogenase): AV650_25070.
2. [Protein]-S8-aminomethyldihydrolipoyllysine + Tetrahydrofolate <=> Dihydrolipoylprotein + 5,10-Methylenetetrahydrofolate + Ammonia (R04125, EC 2.1.2.10). Catalysed by glycine cleavage system T protein (aminomethyltransferase): gcvT (AV650_25080).
3. Dihydrolipoylprotein <=> Lipoylprotein. Dihydrolipoylprotein + NAD+ <=> Lipoylprotein + NADH + H+ (R03815, EC 1.8.1.4). Catalysed by dihydrolipoyl dehydrogenase: AV650_04035, AV650_25610.
4. From the substrate of step 2: Glycine + Tetrahydrofolate => Ammonia + 5,10-Methylenetetrahydrofolate. Glycine + Tetrahydrofolate + NAD+ <=> 5,10-Methylenetetrahydrofolate + Ammonia + CO2 + NADH + H+ (R01221, EC 1.4.1.27). Catalysed by glycine cleavage system P protein (glycine dehydrogenase): AV650_25070; dihydrolipoyl dehydrogenase: AV650_04035, AV650_25610; glycine cleavage system T protein (aminomethyltransferase): gcvT; glycine cleavage system H protein: AV650_25075.

Further reactions
* 2-Oxoglutarate + Thiamin diphosphate => 3-Carboxy-1-hydroxypropyl-ThPP. 2-Oxoglutarate + Thiamin diphosphate <=> 3-Carboxy-1-hydroxypropyl-ThPP + CO2 (R00621, EC 1.2.4.2). Catalysed by 2-oxoglutarate dehydrogenase E1 component: AV650_11255.
* 3-Carboxy-1-hydroxypropyl-ThPP + Enzyme N6-(lipoyl)lysine <=> [Dihydrolipoyllysine-residue succinyltransferase] S-succinyldihydrolipoyllysine + Thiamin diphosphate (R03316, EC 1.2.4.2). Catalysed by 2-oxoglutarate dehydrogenase E1 component: AV650_11255.
* [Dihydrolipoyllysine-residue succinyltransferase] S-glutaryldihydrolipoyllysine => Enzyme N6-(dihydrolipoyl)lysine + Glutaryl-CoA. Glutaryl-CoA + Enzyme N6-(dihydrolipoyl)lysine <=> CoA + [Dihydrolipoyllysine-residue succinyltransferase] S-glutaryldihydrolipoyllysine (R02571, EC 2.3.1.61). Catalysed by 2-oxoglutarate dehydrogenase E2 component (dihydrolipoamide succinyltransferase): AV650_11260.
* [Dihydrolipoyllysine-residue succinyltransferase] S-succinyldihydrolipoyllysine => Succinyl-CoA + Enzyme N6-(dihydrolipoyl)lysine. Succinyl-CoA + Enzyme N6-(dihydrolipoyl)lysine <=> CoA + [Dihydrolipoyllysine-residue succinyltransferase] S-succinyldihydrolipoyllysine (R02570, EC 2.3.1.61). Catalysed by 2-oxoglutarate dehydrogenase E2 component (dihydrolipoamide succinyltransferase): AV650_11260.
* (R)-Lipoate => Lipoyl-AMP. ATP + (R)-Lipoate <=> Diphosphate + Lipoyl-AMP (R07770, EC 6.3.1.20). Catalysed by lipoate---protein ligase: lplA (AV650_15810).
* Octanoic acid => [Lipoyl-carrier protein E2]-N6-octanoyl-L-lysine. ATP + Octanoic acid + Lipoyl-carrier protein E2 <=> [Lipoyl-carrier protein E2]-N6-octanoyl-L-lysine + AMP + Diphosphate (R12429, EC 6.3.1.20). Catalysed by lipoate---protein ligase: lplA.
* (R)-Lipoate => Lipoylprotein. ATP + (R)-Lipoate + Glycine cleavage system H <=> Lipoylprotein + AMP + Diphosphate (R12433, EC 6.3.1.20). Catalysed by lipoate---protein ligase: lplA.
* Dihydrolipoate => Dihydrolipoyl-AMP. ATP + Dihydrolipoate <=> Dihydrolipoyl-AMP + Diphosphate (R12434). Catalysed by lipoate---protein ligase: lplA.
* (R)-Lipoate => Enzyme N6-(lipoyl)lysine. ATP + (R)-Lipoate + Lipoyl-carrier protein E2 <=> Enzyme N6-(lipoyl)lysine + AMP + Diphosphate (R12449, EC 6.3.1.20). Catalysed by lipoate---protein ligase: lplA.

Modules complete in this genome
* Glycine cleavage system (M00621)
* Pyruvate oxidation, pyruvate => acetyl-CoA (M00307)
* Lipoic acid biosynthesis, plants and bacteria, octanoyl-ACP => dihydrolipoyl-E2/H (M00881)
